Vitamin B6 Metabolism (SMP0087395, PW088414)

Organism: Drosophila melanogaster
Category: Metabolite Pathway / Metabolic
Propagated by homology from SMP0000017

Description:
As is commonly known there are many vitamins, the vitamin B complex group being one of the most well known. An important vitamin B complex group vitamin is vitamin B6, which is water-soluble. Moreover, this vitamin comes in various forms, one of which is an active form, known by the name pyridoxal phosphate or PLP. PLP serves as cofactor in a variety of reactions including from amino acid metabolism, (in particular in reactions such as transamination, deamination, and decarboxylation). To complicate matters however, there are in fact seven alternate forms of this same vitamin. These include pyridoxine (PN), pyridoxine 5’-phosphate (PNP), pyridoxal (PL), pyridoxamine (PM), pyridoxamine 5’-phosphate (PMP), 4-pyridoxic acid (PA), and the aforementioned pyridoxal 5’-phosphate (PLP). One of these forms, PA, is in fact a catabolite whose presence is found in excreted urine. For a person to absorb some of these active forms of vitamin B6 such as PLP or PMP they must first be dephosphorylized. This done via an alkaline enzyme phosphatase. There are a wide variety of biproducts from the metabolism in question, most of which find there ways into the urine and from there are excreted. One such biproduct is 4-pyridoxic acid. In fact this last biproduct is found in such large quantities that estimates of vitamin B6 metabolism birproducts show that 4-pyridoxic acid is as much as 40-60% of all the biproducts.Of course, it is not the only product of metabolism. Others include,include pyridoxal, pyridoxamine, and pyridoxine.

Steps:
1. Glycolaldehyde => Pyridoxine; in Cytosol
2. Pyridoxine + Phosphoric acid => Pyridoxine 5'-phosphate + Water; enzyme: Pyridoxal kinase (Pdxk); EC 2.7.1.35; in Cytosol
3. Pyridoxine 5'-phosphate + Water => Pyridoxine + Phosphoric acid; enzyme: Pyridoxal phosphate phosphatase (CG5567); in Cytosol
4. Pyridoxal + Phosphoric acid => Pyridoxal 5'-phosphate + Water; enzyme: Pyridoxal kinase (Pdxk), Alkaline phosphatase 4 (Alp4); EC 3.1.3.1; in Cytosol
5. Pyridoxal 5'-phosphate + Hydrogen peroxide => Oxygen + Pyridoxine 5'-phosphate; enzyme: LP04163p (sgll); EC 1.4.3.5; in Cytosol
6. Pyridoxal 5'-phosphate + Water => Pyridoxal + Phosphoric acid; enzyme: Pyridoxal phosphate phosphatase (CG5567); in Cytosol
7. Transport: Pyridoxal [Extracellular Space] => Pyridoxal [Cytosol]
8. Oxygen + Pyridoxal + Water => 4-Pyridoxic acid + Hydrogen peroxide; enzyme: Xanthine dehydrogenase (ry); in Cytosol
9. 4-Pyridoxic acid => 2-Methyl-3-hydroxy-5-formylpyridine-4-carboxylate; in Cytosol
10. 2-Methyl-3-hydroxy-5-formylpyridine-4-carboxylate => 3-Hydroxy-2-methylpyridine-4,5-dicarboxylate; in Cytosol
11. Pyridoxal + Hydrogen peroxide => Oxygen + Pyridoxine; enzyme: LP04163p (sgll); EC 1.4.3.5; in Cytosol
12. Phosphoric acid + Pyridoxamine => Pyridoxamine 5'-phosphate + Water; enzyme: Pyridoxal kinase (Pdxk); EC 2.7.1.35; in Cytosol
13. Oxygen + Pyridoxamine 5'-phosphate + Water => Ammonia + Pyridoxal 5'-phosphate + Hydrogen peroxide; enzyme: LP04163p (sgll); EC 1.4.3.5; in Cytosol
14. Pyridoxamine 5'-phosphate + Water => Phosphoric acid + Pyridoxamine; enzyme: Pyridoxal phosphate phosphatase (CG5567), Alkaline phosphatase 4 (Alp4); EC 3.1.3.1; in Cytosol
15. Transport: Pyridoxamine [Extracellular Space] => Pyridoxamine [Cytosol]
16. Oxygen + Pyridoxamine + Water => Pyridoxal + Ammonia + Hydrogen peroxide; enzyme: LP04163p (sgll); EC 1.4.3.5; in Cytosol

Linked pathways:
Sphingolipid Metabolism (SMP0000034) via Pyridoxal 5'-phosphate; Valine, Leucine, and Isoleucine Degradation (SMP0000032) via Pyridoxal 5'-phosphate; Phenylalanine and Tyrosine Metabolism (SMP0000008) via Pyridoxal 5'-phosphate; Gluconeogenesis (SMP0000128) via Pyridoxal 5'-phosphate; Tyrosine Metabolism (SMP0000006) via Pyridoxal 5'-phosphate; Glycine and Serine Metabolism (SMP0000004) via Pyridoxal 5'-phosphate; Porphyrin Metabolism (SMP0000024) via Pyridoxal 5'-phosphate

Proteins:
Xanthine dehydrogenase (ry, Q9VFZ9); Alkaline phosphatase 4 (Alp4, Q9VA19); LP04163p (sgll, Q8MS89); CG5567 (CG5567, Q9VVL5); FI04467p (Pdxk, Q7KUC2)

Metabolites:
2-Methyl-3-hydroxy-5-formylpyridine-4-carboxylate; 3-Hydroxy-2-methylpyridine-4,5-dicarboxylate; 4-Pyridoxic acid; Ammonia; Glycolaldehyde; Hydrogen peroxide; Oxygen; Phosphoric acid; Pyridoxal; Pyridoxal 5'-phosphate; Pyridoxamine; Pyridoxamine 5'-phosphate; Pyridoxine; Pyridoxine 5'-phosphate; Water

References:
PMID 10628988, PMID 10731132, PMID 12537572, PMID 12537568, PMID 3036645